Pathway: Toluene degradation - Paraburkholderia caffeinilytica
KEGG pathway pcaf00623
Organism: Paraburkholderia caffeinilytica (Prokaryotes > Bacteria > Betaproteobacteria > Paraburkholderia)
The steps and any description are KEGG's general ones. This genome's genes are matched to them by orthology.
Class: Metabolism > Xenobiotics biodegradation and metabolism

Toluene degradation, toluene => benzoate (module M00538, partly present):
(1) Toluene => Benzyl alcohol. Reaction R02550. No gene is listed for this step.
(2) Benzyl alcohol => Benzaldehyde. Benzyl alcohol + NAD+ <=> Benzaldehyde + NADH + H+ (R01763, EC 1.1.1.90). Catalysed by aryl-alcohol dehydrogenase: DSC91_001857, DSC91_002449.
(3) Benzaldehyde => Benzoate. Benzaldehyde + NAD+ + H2O <=> Benzoate + NADH + H+ (R01419, EC 1.2.1.28). Catalysed by benzaldehyde dehydrogenase (NAD): DSC91_000814, DSC91_002448, DSC91_006854.

Further reactions:
- 3-Hydroxybenzaldehyde => 3-Hydroxybenzoate. 3-Hydroxybenzaldehyde + NAD+ + H2O <=> 3-Hydroxybenzoate + NADH + H+ (R07667, EC 1.2.1.28). Catalysed by benzaldehyde dehydrogenase (NAD): DSC91_000814, DSC91_002448, DSC91_006854.
- 4-Hydroxybenzaldehyde => 4-Hydroxybenzoate. 4-Hydroxybenzaldehyde + NAD+ + H2O <=> 4-Hydroxybenzoate + NADH + H+ (R01293, EC 1.2.1.28). Catalysed by benzaldehyde dehydrogenase (NAD): DSC91_000814, DSC91_002448, DSC91_006854.
- 4-Methylcatechol => 3-Methyl-cis,cis-hexadienedioate. 4-Methylcatechol + Oxygen <=> 3-Methyl-cis,cis-hexadienedioate (R05299, EC 1.13.11.1). Catalysed by catechol 1,2-dioxygenase: DSC91_002408, DSC91_003387.
- 3-Chloro-2-methyldienelactone => 3-Chloro-2-methylmaleylacetate. 3-Chloro-2-methyldienelactone + H2O <=> 3-Chloro-2-methylmaleylacetate (R09220, EC 3.1.1.45). Catalysed by carboxymethylenebutenolidase: DSC91_002816.
- 2-Chloro-5-methyl-cis-dienelactone => 2-Chloro-5-methylmaleylacetate. 2-Chloro-5-methyl-cis-dienelactone + H2O <=> 2-Chloro-5-methylmaleylacetate (R09222, EC 3.1.1.45). Catalysed by carboxymethylenebutenolidase: DSC91_002816.
- 2-Chloro-5-methylmaleylacetate => 5-Methylmaleylacetate. 2-Chloro-5-methylmaleylacetate + NADH + H+ <=> 5-Methylmaleylacetate + NAD+ + Hydrochloric acid (R09223, EC 1.3.1.32). Catalysed by maleylacetate reductase: DSC91_001043, DSC91_003621, DSC91_007510.
- 5-Methylmaleylacetate => 2-Methyl-3-oxoadipate. 5-Methylmaleylacetate + NADH + H+ <=> 2-Methyl-3-oxoadipate + NAD+ (R09224, EC 1.3.1.32). Catalysed by maleylacetate reductase: DSC91_001043, DSC91_003621, DSC91_007510.
